BCKDH synthesizes BCAA-CoA from KIC, KMVA, KIV

Organism: Xenopus tropicalis
Source: Reactome R-XTR-9859138

Inferred computationally, by protein orthology, from the curated human pathway; names of forms and residue numbers follow that pathway's proteins.

PMID: 2188967, 10745006, 11839747, 7918575, 33050626, 15946682

Parent pathway: Branched-chain amino acid catabolism

Steps in order, forming a cycle whose starting point here is arbitrary:

Reaction 1: BCKDHA:BCKDHB tetramer decarboxylates KIC, KMVA, KIV
Equation: H+ + Lipo-K105-DBT + BCAAs => 2-Methylbutyryl-lipoH2-K105-DBT + CO2
Location: mitochondrial matrix
Catalysed by: BCKDH, oxidoreductase activity, acting on the aldehyde or oxo group of donors, disulfide as acceptor (active unit: BCKDHA:BCKDHB tetramer) (EC 1.2.4)
Where:
  Lipo-K105-DBT: with N6-lipoyl-L-lysine at 105
  BCAAs = any of KIC, KMVA, KIV
  KIC = 4-methyl-2-oxopentanoate
  KMVA = (S)-3-methyl-2-oxovalerate
  KIV = 3-methyl-2-oxobutanoate
  2-Methylbutyryl-lipoH2-K105-DBT: with N6-lipoyl-L-lysine at 105
  BCKDH = complex of 6 DLD dimer:2xFAD, 24 Lipo-K105-DBT, 12 BCKDHA:BCKDHB tetramer
  DLD dimer:2xFAD = complex of 2 DLD, 2 FAD
  BCKDHA:BCKDHB tetramer = complex of 2 BCKDHA, 2 BCKDHB, 4 K+, 2 TDP
  TDP = thiamine(1+) diphosphate(3-)
PMID: 10745006
Follows, from another pathway: 2-oxoglutarate + L-valine => 3-methyl-2-oxobutanoate + L-glutamate (in Branched-chain amino acid catabolism); leu, ile, or val + alpha-ketoglutarate <=> a-ketoisocaproate, a-keto-b-methylvalerate, or a-ketoisovalerate + glutamate [BCAT2] (in Branched-chain amino acid catabolism)
Next: step 2

Reaction 2: DBT transfers BCAA to CoA
Equation: CoA + 2-Methylbutyryl-lipoH2-K105-DBT => BCAA-CoAs + LipoH2-K105-DBT
Location: mitochondrial matrix
Catalysed by: BCKDH, acyltransferase activity, transferring groups other than amino-acyl groups (active unit: Lipo-K105-DBT) (EC 2.3.1)
Where:
  CoA = coenzyme A(4-)
  BCAA-CoAs = any of 2MBUT-CoA, ISB-CoA, ISV-CoA
  2MBUT-CoA = (R)-2-methylbutanoyl-CoA(4-)
  ISB-CoA = isobutyryl-CoA(4-)
  ISV-CoA = isovaleryl-CoA(4-)
  LipoH2-K105-DBT: with N6-lipoyl-L-lysine at 105
PMID: 35799415
Next: step 3
Leads on, in another pathway, to: GLYAT transfers ISB to glycine (in Branched-chain amino acid catabolism); CRAT transfers ISB to CAR (in Branched-chain amino acid catabolism); isobutyryl-CoA + FAD => methacrylyl-CoA + FADH2 (in Branched-chain amino acid catabolism); isovaleryl-CoA + FAD => beta-methylcrotonyl-CoA + FADH2 (in Branched-chain amino acid catabolism); alpha-methylbutyryl-CoA + FAD => tiglyl-CoA + FADH2 (in Branched-chain amino acid catabolism)

Reaction 3: DLD dimer dehydrogenates dihydrolipoyl
Equation: NAD + LipoH2-K105-DBT => H+ + NADH + Lipo-K105-DBT
Location: mitochondrial matrix
Catalysed by: BCKDH, dihydrolipoyl dehydrogenase (NADH) activity (active unit: DLD dimer:2xFAD) (EC 1.8.1.4)
PMID: 28579060, 26456061, 15946682, 37701333
Next: step 1

Genes (4): bckdha, bckdhb, dbt, dld